# Protein homeostasis > proteolysis > serine-type peptidase activities > S8-class protease (subtilisin) families > protease (SBT6.2)

Organism: Oryza sativa ssp. indica
Source: MapMan bin assignment (PLAZA 5.0)

Genes assigned to this bin (1):
- OsR498G0204475100.01

Identifier: 19.4.2.1.7
Parent bin: Protein homeostasis > proteolysis > serine-type peptidase activities > S8-class protease (subtilisin) families
